A KEGG organism pathway
Organism: Acipenser ruthenus (sterlet) (Eukaryotes > Animals > Fishes > other Actinopterygii)
Genes are placed on KEGG's reference pathway by orthology. The organism may not use every step.

Reaction sequence 1:
1. Oxaloacetate + Acetyl-CoA <=> Citrate. Citrate + CoA <=> Acetyl-CoA + H2O + Oxaloacetate (R00351, EC 2.3.3.1). Catalysed by citrate synthase: 117401014, 117971062.
2. Citrate <=> Isocitrate. Citrate <=> cis-Aconitate + H2O (R01325, EC 4.2.1.3). Catalysed by aconitate hydratase: 117969625, 117432520, aco1 (117421299). Then: Isocitrate <=> cis-Aconitate + H2O (R01900, EC 4.2.1.3). Catalysed by aconitate hydratase: 117969625, 117432520, aco1. Alternatively: Citrate <=> Isocitrate (R01324, EC 4.2.1.3). Catalysed by aconitate hydratase: 117969625, 117432520, aco1.
3. Isocitrate => 2-Oxoglutarate. Isocitrate + NADP+ <=> Oxalosuccinate + NADPH + H+ (R01899, EC 1.1.1.42). Catalysed by isocitrate dehydrogenase: 117412620, 117963107, 117426211, 117429624. Then: Oxalosuccinate <=> 2-Oxoglutarate + CO2 (R00268, EC 1.1.1.42). Catalysed by isocitrate dehydrogenase: 117412620, 117963107, 117426211, 117429624. Alternatively: Isocitrate + NADP+ <=> 2-Oxoglutarate + CO2 + NADPH + H+ (R00267, EC 1.1.1.42). Catalysed by isocitrate dehydrogenase: 117412620, 117963107, 117426211, 117429624. Alternatively: Isocitrate + NAD+ <=> 2-Oxoglutarate + CO2 + NADH + H+ (R00709, EC 1.1.1.41). Catalysed by isocitrate dehydrogenase (NAD+): 117973521, 117406546, idh3g (117401778), 117404200, idh3a (117427848), 117403993.

Reaction sequence 2:
1. Pyruvate + Thiamin diphosphate => 2-(alpha-Hydroxyethyl)thiamine diphosphate. Pyruvate + Thiamin diphosphate <=> 2-(alpha-Hydroxyethyl)thiamine diphosphate + CO2 (R00014, EC 1.2.4.1). Catalysed by pyruvate dehydrogenase E1 component subunit alpha: 117971027, 117405269; pyruvate dehydrogenase E1 component subunit beta: 117413600, 117414211, 117964129, 117411866.
2. 2-(alpha-Hydroxyethyl)thiamine diphosphate + Enzyme N6-(lipoyl)lysine <=> [Dihydrolipoyllysine-residue acetyltransferase] S-acetyldihydrolipoyllysine + Thiamin diphosphate (R03270, EC 1.2.4.1). Catalysed by pyruvate dehydrogenase E1 component subunit alpha: 117971027, 117405269; pyruvate dehydrogenase E1 component subunit beta: 117413600, 117414211, 117964129, 117411866.
3. [Dihydrolipoyllysine-residue acetyltransferase] S-acetyldihydrolipoyllysine <=> Acetyl-CoA + Enzyme N6-(dihydrolipoyl)lysine. Acetyl-CoA + Enzyme N6-(dihydrolipoyl)lysine <=> CoA + [Dihydrolipoyllysine-residue acetyltransferase] S-acetyldihydrolipoyllysine (R02569, EC 2.3.1.12). Catalysed by pyruvate dehydrogenase E2 component (dihydrolipoyllysine-residue acetyltransferase): 117966534, 117397218.
  Alternative to steps 1-3: Pyruvate => Acetyl-CoA. Pyruvate + CoA + NAD+ <=> Acetyl-CoA + CO2 + NADH + H+ (R00209, EC 1.2.1.104). Catalysed by pyruvate dehydrogenase E1 component subunit alpha: 117971027, 117405269; pyruvate dehydrogenase E1 component subunit beta: 117413600, 117414211, 117964129, 117411866; dihydrolipoyl dehydrogenase: 117419633, 117414892; pyruvate dehydrogenase E2 component (dihydrolipoyllysine-residue acetyltransferase): 117966534, 117397218.
4. Enzyme N6-(dihydrolipoyl)lysine <=> Enzyme N6-(lipoyl)lysine. Enzyme N6-(dihydrolipoyl)lysine + NAD+ <=> Enzyme N6-(lipoyl)lysine + NADH + H+ (R07618, EC 1.8.1.4). Catalysed by dihydrolipoyl dehydrogenase: 117419633, 117414892.

Reaction sequence 3:
1. Acetyl-CoA + Oxaloacetate <=> Citrate. Reaction R00351 (117401014, 117971062), as in step 1 of reaction sequence 1.
2. Citrate <=> Isocitrate. Reaction R01325 (117969625, 117432520, aco1), as in step 2 of reaction sequence 1. Then: Reaction R01900 (117969625, 117432520, aco1), as in step 2 of reaction sequence 1. Alternatively: Reaction R01324 (117969625, 117432520, aco1), as in step 2 of reaction sequence 1.
3. Isocitrate => 2-Oxoglutarate. Reaction R01899 (117412620, 117963107, 117426211, 117429624), as in step 3 of reaction sequence 1. Then: Reaction R00268 (117412620, 117963107, 117426211, 117429624), as in step 3 of reaction sequence 1. Alternatively: Reaction R00267 (117412620, 117963107, 117426211, 117429624), as in step 3 of reaction sequence 1. Alternatively: Reaction R00709 (117973521, 117406546, idh3g, 117404200, idh3a, 117403993), as in step 3 of reaction sequence 1.
4. 2-Oxoglutarate + Enzyme N6-(lipoyl)lysine => [Dihydrolipoyllysine-residue succinyltransferase] S-succinyldihydrolipoyllysine. 2-Oxoglutarate + Thiamin diphosphate <=> 3-Carboxy-1-hydroxypropyl-ThPP + CO2 (R00621, EC 1.2.4.2). Catalysed by 2-oxoglutarate dehydrogenase E1 component: 117397804, 117397744, ogdhl (117414491). Then: 3-Carboxy-1-hydroxypropyl-ThPP + Enzyme N6-(lipoyl)lysine <=> [Dihydrolipoyllysine-residue succinyltransferase] S-succinyldihydrolipoyllysine + Thiamin diphosphate (R03316, EC 1.2.4.2). Catalysed by 2-oxoglutarate dehydrogenase E1 component: 117397804, 117397744, ogdhl. Alternatively: 2-Oxoglutarate + Enzyme N6-(lipoyl)lysine <=> [Dihydrolipoyllysine-residue succinyltransferase] S-succinyldihydrolipoyllysine + CO2 (R01700, EC 1.2.4.2). Catalysed by 2-oxoglutarate dehydrogenase E1 component: 117397804, 117397744, ogdhl.
5. [Dihydrolipoyllysine-residue succinyltransferase] S-succinyldihydrolipoyllysine <=> Succinyl-CoA + Enzyme N6-(dihydrolipoyl)lysine. Succinyl-CoA + Enzyme N6-(dihydrolipoyl)lysine <=> CoA + [Dihydrolipoyllysine-residue succinyltransferase] S-succinyldihydrolipoyllysine (R02570, EC 2.3.1.61). Catalysed by 2-oxoglutarate dehydrogenase E2 component (dihydrolipoamide succinyltransferase): 117421919, 117423131.
6. Enzyme N6-(dihydrolipoyl)lysine <=> Enzyme N6-(lipoyl)lysine. Reaction R07618 (117419633, 117414892), as in step 4 of reaction sequence 2.
7. Succinyl-CoA <=> Succinate. GTP + Succinate + CoA <=> GDP + Orthophosphate + Succinyl-CoA (R00432, EC 6.2.1.4). Catalysed by succinyl-CoA synthetase alpha subunit: 117408613, 117420651; succinyl-CoA synthetase beta subunit: 117411893, 117407358, 117413765, 117405362. Alternatively: ITP + Succinate + CoA <=> IDP + Orthophosphate + Succinyl-CoA (R00727, EC 6.2.1.4). Catalysed by succinyl-CoA synthetase alpha subunit: 117408613, 117420651; succinyl-CoA synthetase beta subunit: 117411893, 117407358, 117413765, 117405362.
8. Succinate <=> Fumarate. Quinone + Succinate <=> Hydroquinone + Fumarate (R02164, EC 1.3.5.1). Catalysed by succinate dehydrogenase (ubiquinone) flavoprotein subunit: 117970950, 117399409, 117394881; succinate dehydrogenase (ubiquinone) iron-sulfur subunit: 117425464, 117432145; succinate dehydrogenase (ubiquinone) membrane anchor subunit: 117966659, 117397097.
9. Fumarate <=> (S)-Malate. (S)-Malate <=> Fumarate + H2O (R01082, EC 4.2.1.2). Catalysed by fumarate hydratase, class II: 117410786, fh (117402254).
10. (S)-Malate <=> Oxaloacetate. (S)-Malate + NAD+ <=> Oxaloacetate + NADH + H+ (R00342, EC 1.1.1.37). Catalysed by malate dehydrogenase: mdh1ab (117411155), 117402977; malate dehydrogenase: mdh2 (117430371).

Further reactions:
  Acetyl-CoA + Oxaloacetate <=> Citrate. ATP + Citrate + CoA <=> ADP + Orthophosphate + Acetyl-CoA + Oxaloacetate (R00352, EC 2.3.3.8). Catalysed by ATP citrate (pro-S)-lyase: 117435004, 117433394.
  Oxaloacetate => Phosphoenolpyruvate. GTP + Oxaloacetate <=> GDP + Phosphoenolpyruvate + CO2 (R00431, EC 4.1.1.32). Catalysed by phosphoenolpyruvate carboxykinase (GTP): pck1 (117424737), 117433874.
  Oxaloacetate => Phosphoenolpyruvate. ITP + Oxaloacetate <=> IDP + Phosphoenolpyruvate + CO2 (R00726, EC 4.1.1.32). Catalysed by phosphoenolpyruvate carboxykinase (GTP): pck1, 117433874.
  Pyruvate => Oxaloacetate. ATP + Pyruvate + HCO3- <=> ADP + Orthophosphate + Oxaloacetate (R00344, EC 6.4.1.1). Catalysed by pyruvate carboxylase: 117398547, 117967856.

Compounds on the reference map, across all species:
Pyruvate; Acetyl-CoA; 2-Oxoglutarate; Oxaloacetate; Succinate; Thiamin diphosphate; Phosphoenolpyruvate; Succinyl-CoA; Fumarate; (S)-Malate; Citrate; Isocitrate; cis-Aconitate; 2-(alpha-Hydroxyethyl)thiamine diphosphate; Oxalosuccinate; 3-Carboxy-1-hydroxypropyl-ThPP; Enzyme N6-(lipoyl)lysine; Enzyme N6-(dihydrolipoyl)lysine; [Dihydrolipoyllysine-residue succinyltransferase] S-succinyldihydrolipoyllysine; [Dihydrolipoyllysine-residue acetyltransferase] S-acetyldihydrolipoyllysine

The pathway described above: Citrate cycle (TCA cycle) - Acipenser ruthenus (sterlet)
KEGG pathway arut00020
Class: Metabolism > Carbohydrate metabolism

The citrate cycle (TCA cycle, Krebs cycle) is an important aerobic pathway for the final steps of the oxidation of carbohydrates and fatty acids. The cycle starts with acetyl-CoA, the activated form of acetate, derived from glycolysis and pyruvate oxidation for carbohydrates and from beta oxidation of fatty acids. The two-carbon acetyl group in acetyl-CoA is transferred to the four-carbon compound of oxaloacetate to form the six-carbon compound of citrate. In a series of reactions two carbons in citrate are oxidized to CO2 and the reaction pathway supplies NADH for use in the oxidative phosphorylation and other metabolic processes. The pathway also supplies important precursor metabolites including 2-oxoglutarate. At the end of the cycle the remaining four-carbon part is transformed back to oxaloacetate. According to the genome sequence data, many organisms seem to lack genes for the full cycle, but contain genes for specific segments.

Modules complete in this genome:
  Citrate cycle, first carbon oxidation, oxaloacetate => 2-oxoglutarate (M00010)
  Gluconeogenesis, oxaloacetate => fructose-6P (M00003)
  Pyruvate oxidation, pyruvate => acetyl-CoA (M00307)

Related pathways:
  Glycolysis / Gluconeogenesis; Ascorbate and aldarate metabolism; Fatty acid biosynthesis; Fatty acid elongation; Fatty acid degradation; Oxidative phosphorylation; Arginine biosynthesis; Alanine, aspartate and glutamate metabolism; Valine, leucine and isoleucine degradation; Tyrosine metabolism; D-Amino acid metabolism; Glyoxylate and dicarboxylate metabolism
